Pathway: Pantothenate and CoA biosynthesis - Parus major (Great Tit)
KEGG pathway pmaj00770
Organism: Parus major (Great Tit) (Eukaryotes > Animals > Birds > Passeriformes)
Derived from the reference map by orthology, which does not show that the pathway is active here.
Class: Metabolism > Metabolism of cofactors and vitamins

[Coenzyme A biosynthesis, pantothenate => CoA (module M00120, complete in this genome)]
Step 1: Pantothenate => D-4'-Phosphopantothenate. ATP + Pantothenate <=> ADP + D-4'-Phosphopantothenate (R03018, EC 2.7.1.33). Catalysed by type II pantothenate kinase: PANK2 (107203524), PANK1 (107206808), PANK3 (107210788).
Step 2: D-4'-Phosphopantothenate => (R)-4'-Phosphopantothenoyl-L-cysteine. ATP + D-4'-Phosphopantothenate + L-Cysteine <=> AMP + Diphosphate + (R)-4'-Phosphopantothenoyl-L-cysteine (R04230, EC 6.3.2.51). Catalysed by phosphopantothenate---cysteine ligase (ATP): PPCS (107213781).
Step 3: (R)-4'-Phosphopantothenoyl-L-cysteine => Pantetheine 4'-phosphate. (R)-4'-Phosphopantothenoyl-L-cysteine <=> Pantetheine 4'-phosphate + CO2 (R03269, EC 4.1.1.36). Catalysed by phosphopantothenoylcysteine decarboxylase: PPCDC (107209169).
Step 4: Pantetheine 4'-phosphate <=> Dephospho-CoA. ATP + Pantetheine 4'-phosphate <=> Diphosphate + Dephospho-CoA (R03035, EC 2.7.7.3). Catalysed by phosphopantetheine adenylyltransferase / dephospho-CoA kinase: COASY (107215089).
Step 5: Dephospho-CoA => CoA. ATP + Dephospho-CoA <=> ADP + CoA (R00130, EC 2.7.1.24). Catalysed by phosphopantetheine adenylyltransferase / dephospho-CoA kinase: COASY.

[Pyrimidine degradation, uracil => beta-alanine, thymine => 3-aminoisobutanoate (module M00046, complete in this genome)]
Step 1: Uracil <=> 5,6-Dihydrouracil. 5,6-Dihydrouracil + NADP+ <=> Uracil + NADPH + H+ (R00978, EC 1.3.1.2). Catalysed by dihydropyrimidine dehydrogenase (NADP+): DPYD (107208013).
Step 2: 5,6-Dihydrouracil => 3-Ureidopropionate. 5,6-Dihydrouracil + H2O <=> 3-Ureidopropionate (R02269, EC 3.5.2.2). Catalysed by dihydropyrimidinase: DPYS (107200901).
Step 3: 3-Ureidopropionate => beta-Alanine. 3-Ureidopropionate + H2O <=> beta-Alanine + CO2 + Ammonia (R00905, EC 3.5.1.6). Catalysed by beta-ureidopropionase: UPB1 (107211740).
Step 4: New starting compound: Thymine => (R)-5,6-Dihydrothymine. (R)-5,6-Dihydrothymine + NADP+ <=> Thymine + NADPH + H+ (R01415, EC 1.3.1.2). Catalysed by dihydropyrimidine dehydrogenase (NADP+): DPYD.
Step 5: (R)-5,6-Dihydrothymine => (R)-3-Ureidoisobutyrate. (R)-5,6-Dihydrothymine + H2O <=> (R)-3-Ureidoisobutyrate (R03055, EC 3.5.2.2). Catalysed by dihydropyrimidinase: DPYS.
Step 6: (R)-3-Ureidoisobutyrate => (R)-3-Amino-2-methylpropanoate. (R)-3-Ureidoisobutyrate + H2O <=> (R)-3-Amino-2-methylpropanoate + CO2 + Ammonia (R04666, EC 3.5.1.6). Catalysed by beta-ureidopropionase: UPB1.

[Further reactions]
* L-Valine <=> 3-Methyl-2-oxobutanoic acid. L-Valine + 2-Oxoglutarate <=> 3-Methyl-2-oxobutanoic acid + L-Glutamate (R01214, EC 2.6.1.42). Catalysed by branched-chain amino acid aminotransferase: 107199047, BCAT1 (107204992).
* L-Aspartate => beta-Alanine. L-Aspartate <=> beta-Alanine + CO2 (R00489, EC 4.1.1.11). Catalysed by sulfinoalanine decarboxylase / aspartate 1-decarboxylase: GADL1 (107214467), CSAD (107215681).
* 3-Aminopropanal => beta-Alanine. 3-Aminopropanal + NAD+ + H2O <=> beta-Alanine + NADH + H+ (R00904, EC 1.2.1.3). Catalysed by aldehyde dehydrogenase (NAD+): ALDH16A1 (107199053), ALDH2 (107211700), ALDH3A2 (107212967).
* Pantetheine 4'-phosphate <=> Dephospho-CoA. Dephospho-CoA + H2O <=> Pantetheine 4'-phosphate + AMP (R03036, EC 3.6.1.9). Catalysed by ectonucleotide pyrophosphatase/phosphodiesterase family member 1/3: ENPP1 (107201745), ENPP3 (107201746).
* CoA + Apo-[acyl-carrier protein] => Acyl-carrier protein + Adenosine 3',5'-bisphosphate. CoA + Apo-[acyl-carrier protein] <=> Adenosine 3',5'-bisphosphate + Acyl-carrier protein (R01625, EC 2.7.8.-). Catalysed by 4'-phosphopantetheinyl transferase: AASDHPPT (107204145).
* Pantetheine => Pantetheine 4'-phosphate. ATP + Pantetheine <=> ADP + Pantetheine 4'-phosphate (R02971, EC 2.7.1.33). Catalysed by type II pantothenate kinase: PANK2, PANK1, PANK3.
* Pantetheine => Pantothenate. Pantetheine + H2O <=> Pantothenate + Cysteamine (R02973, EC 3.5.1.92). Catalysed by pantetheine hydrolase: 107201269, 107202003.
* N-((R)-Pantothenoyl)-L-cysteine => (R)-4'-Phosphopantothenoyl-L-cysteine. ATP + N-((R)-Pantothenoyl)-L-cysteine <=> ADP + (R)-4'-Phosphopantothenoyl-L-cysteine (R04391, EC 2.7.1.33). Catalysed by type II pantothenate kinase: PANK2, PANK1, PANK3.

[Compounds on the reference map, across all species]
CoA; Pyruvate; L-Aspartate; Adenosine 3',5'-bisphosphate; L-Cysteine; beta-Alanine; Uracil; 3-Methyl-2-oxobutanoic acid; L-Valine; Acyl-carrier protein; 5,6-Dihydrouracil; (R)-Pantoate; Spermine; Pantetheine; Pantothenate; Dephospho-CoA; 2-Dehydropantoate; (R)-4-Dehydropantoate; (R)-3,3-Dimethylmalate; Pantetheine 4'-phosphate; 3-Ureidopropionate; D-4'-Phosphopantothenate; Apo-[acyl-carrier protein]; N-((R)-Pantothenoyl)-L-cysteine; (R)-2,3-Dihydroxy-3-methylbutanoate; (R)-4'-Phosphopantothenoyl-L-cysteine; 3-Aminopropanal; Pantothenol; (S)-2-Acetolactate; (R)-4-Phosphopantoate

[Modules complete in this genome]
* Pyrimidine degradation, uracil => beta-alanine, thymine => 3-aminoisobutanoate (M00046)
* Coenzyme A biosynthesis, pantothenate => CoA (M00120)

[Related pathways]
* Glycolysis / Gluconeogenesis; Pyrimidine metabolism; Alanine, aspartate and glutamate metabolism; Cysteine and methionine metabolism; Arginine and proline metabolism; beta-Alanine metabolism; Propanoate metabolism
